# Peroxisome - Clostridium neonatale
KEGG pathway cnn04146
Organism: Clostridium neonatale (Prokaryotes > Bacteria > Clostridia > Clostridium)
Genes are placed on KEGG's reference pathway by orthology. The organism may not use every step.
Class: Cellular Processes > Transport and catabolism

Genes
CNEO_3701: Isocitrate dehydrogenase [NADP] [K00031; EC 1.1.1.42]
sodA (CNEO_2404): Spore coat protein, superoxide dismutase [K04564; EC 1.15.1.1]
